Murein Biosynthesis in Desulfococcus oleovorans Hxd3
Subsystem of EMBL GEMs Desulfococcus oleovorans Hxd3, a genome-scale metabolic model of Desulfococcus oleovorans Hxd3. It holds 11 reactions and 6 genes.
The model file names no subsystems; reactions are grouped by the subsystem or pathway that their identifiers have in BiGG, VMH, KEGG or MetaCyc, so a group may be only a fragment of its pathway.

- H2O + Two linked disacharide pentapeptide and tripeptide murein units (uncrosslinked, middle of chain) -> D-Alanine + Two linked disacharide tetrapeptide and tripeptide murein units (uncrosslinked, middle of chain) in the periplasm. Murein D,D-carboxypeptidase (murein5p3p) (periplasm) (EC 3.4.16.4), encoded by WP_012175641.1.
- 2 Undecaprenyl-diphospho-N-acetylmuramoyl-(N-acetylglucosamine)-L-ala-D-glu-meso-2,6-diaminopimeloyl-D-ala-D-ala [cytosol] -> 2 H+ [cytosol] + 2 Undecaprenyl diphosphate [cytosol] + Two linked disacharide pentapeptide murein units (uncrosslinked, middle of chain) [periplasm]. Murein polymerizing transglycosylase, encoded by WP_012173564.1 or WP_012175950.1 or WP_012176207.1 or WP_041280352.1.
- Two linked disacharide pentapeptide murein units (uncrosslinked, middle of chain) -> D-Alanine + Two disacharide linked murein units, pentapeptide crosslinked tetrapeptide (A2pm->D-ala) (middle of chain) in the periplasm. Murein crosslinking transpeptidase 1A:(A2pm->D-ala) (periplasm), encoded by WP_012174024.1 or WP_041280352.1.
- H2O + Two disacharide linked murein units, pentapeptide crosslinked tetrapeptide (A2pm->D-ala) (middle of chain) -> D-Alanine + Two disacharide linked murein units, tetrapeptide corsslinked tetrapeptide (A2pm->D-ala) (middle of chain) in the periplasm. Murein D,D-carboxypeptidase (murein5px4p) (periplasm) (EC 3.4.16.4), encoded by WP_012175641.1.
- Two linked disacharide pentapeptide murein units (uncrosslinked, middle of chain) -> D-Alanyl-D-alanine + Two disacharide linked murein units, pentapeptide corsslinked tripeptide (A2pm->A2pm) (middle of chain) in the periplasm. Murein crosslinking transpeptidase 1B:(A2pm->A2pm) (periplasm), encoded by WP_012174024.1 or WP_041280352.1.
- H2O + Two disacharide linked murein units, pentapeptide corsslinked tripeptide (A2pm->A2pm) (middle of chain) -> D-Alanyl-D-alanine + Two disacharide linked murein units, tripeptide crosslinked tripeptide (A2pm->A2pm) (middle of chain) in the periplasm. Murein L,D-carboxypeptidase (murein5px3p) (periplasm) (EC 3.4.17.13), no gene assigned.
- H2O + Two linked disacharide pentapeptide murein units (uncrosslinked, middle of chain) -> D-Alanine + Two linked disacharide pentapeptide and tetrapeptide murein units (uncrosslinked, middle of chain) in the periplasm. Murein D,D-carboxypeptidase (murein5p5p) (periplasm) (EC 3.4.16.4), encoded by WP_012175641.1.
- H2O + Two linked disacharide pentapeptide and tetrapeptide murein units (uncrosslinked, middle of chain) -> D-Alanine + Two linked disacharide tetrapeptide murein units (uncrosslinked, middle of chain) in the periplasm. Murein D,D-carboxypeptidase (murein5p4p) (periplasm) (EC 3.4.16.4), encoded by WP_012175641.1.
- Undecaprenyl-diphospho-N-acetylmuramoyl-(N-acetylglucosamine)-L-ala-D-glu-meso-2,6-diaminopimeloyl-D-ala-D-ala [cytosol] + Two linked disacharide pentapeptide murein units (uncrosslinked, middle of chain) [periplasm] -> H+ [cytosol] + Undecaprenyl diphosphate [cytosol] + Three linked disacharide pentapeptide murein units (uncrosslinked, middle of chain) [periplasm]. Murein polymerizing transglycosylase 2 (three linked units), encoded by WP_041280352.1.
- Three linked disacharide pentapeptide murein units (uncrosslinked, middle of chain) -> 2 D-Alanine + Three disacharide linked murein units (pentapeptide crosslinked tetrapeptide (A2pm->D-ala) tetrapeptide corsslinked tetrapeptide (A2pm->D-ala)) (middle of chain) in the periplasm. Murein crosslinking transpeptidase 1A:(A2pm->D-ala) (periplasm), encoded by WP_012174024.1 or WP_041280352.1.
- H2O + Three disacharide linked murein units (pentapeptide crosslinked tetrapeptide (A2pm->D-ala) tetrapeptide corsslinked tetrapeptide (A2pm->D-ala)) (middle of chain) -> D-Alanine + Three disacharide linked murein units (tetrapeptide crosslinked tetrapeptide (A2pm->D-ala) & tetrapeptide corsslinked tetrapeptide (A2pm->D-ala)) (middle of chain) in the periplasm. Murein D,D-carboxypeptidase (murein5px4px4p) (periplasm) (EC 3.4.16.4), encoded by WP_012175641.1.

Genes: WP_012174024.1, WP_041280352.1, WP_012175641.1, WP_012173564.1, WP_012175950.1, WP_012176207.1